Pathway: Glycerolipid metabolism - Abyssibius alkaniclasticus
KEGG pathway aalk00561
Organism: Abyssibius alkaniclasticus (Prokaryotes > Bacteria > Alphaproteobacteria > Abyssibius)
The steps and any description are KEGG's general ones. This genome's genes are matched to them by orthology.
Only part of this genome's gene assignments is listed here.
Class: Metabolism > Lipid metabolism

[Reactions]
- Glycerol => sn-Glycerol 3-phosphate. ATP + Glycerol <=> ADP + sn-Glycerol 3-phosphate (R00847, EC 2.7.1.30). Catalysed by glycerol kinase: glpK (LGT41_0007450).
- Acyl phosphate + sn-Glycerol 3-phosphate => 1-Acyl-sn-glycerol 3-phosphate. Acyl phosphate + sn-Glycerol 3-phosphate <=> 1-Acyl-sn-glycerol 3-phosphate + Orthophosphate (R12241, EC 2.3.1.275). Catalysed by acyl phosphate:glycerol-3-phosphate acyltransferase: plsY (LGT41_0005885).
- Digalactosyl-diacylglycerol => 1,2-Diacyl-3-beta-D-galactosyl-sn-glycerol. Digalactosyl-diacylglycerol + H2O <=> 1,2-Diacyl-3-beta-D-galactosyl-sn-glycerol + D-Galactose (R04470, EC 3.2.1.22). Catalysed by alpha-galactosidase: LGT41_0011045.
- D-Glyceraldehyde <=> D-Glycerate. D-Glyceraldehyde + NAD+ + H2O <=> D-Glycerate + NADH + H+ (R01752, EC 1.2.1.3). Catalysed by aldehyde dehydrogenase (NAD+): LGT41_0007285, LGT41_0008305, LGT41_0008325, LGT41_0014315.
- D-Glycerate => 2-Phospho-D-glycerate. D-Glycerate + ATP <=> 2-Phospho-D-glycerate + ADP (R08572, EC 2.7.1.165). Catalysed by glycerate 2-kinase: LGT41_0013880.
- Acyl-[acyl-carrier protein] => Acyl phosphate. Acyl-[acyl-carrier protein] + Orthophosphate <=> Acyl phosphate + Acyl-carrier protein (R12240, EC 2.3.1.274). Catalysed by phosphate acyltransferase: plsX (LGT41_0009490).
